L-arginine biosynthesis in Hansenula ciferrii

Class: Amino-acid biosynthesis. Proteins placed by automatic annotation (unreviewed entries).

Sub-pathway: L-arginine from L-ornithine and carbamoyl phosphate
Step 3 of 3: argininosuccinate lyase (EC 4.3.2.1). Genes: ARG4 (BN7_2082, K0KN30)
  2-(N(omega)-L-arginino)succinate = fumarate + L-arginine [RHEA:24020]

Sub-pathway: N(2)-acetyl-L-ornithine from L-glutamate
Step 1 of 4: amino-acid N-acetyltransferase (EC 2.3.1.1). Genes: BN7_6105 (K0KWU5)
  L-glutamate + acetyl-CoA = N-acetyl-L-glutamate + CoA + H(+) [RHEA:24292]
Step 1 of 4: amino-acid N-acetyltransferase (EC 2.3.1.1); glutamate N-acetyltransferase (EC 2.3.1.35). Genes: BN7_1477 (K0KLE1)
  L-glutamate + acetyl-CoA = N-acetyl-L-glutamate + CoA + H(+) [RHEA:24292]
  N(2)-acetyl-L-ornithine + L-glutamate = N-acetyl-L-glutamate + L-ornithine [RHEA:15349]

Not placed at a step:
Other members. Genes: BN7_3913 (K0KGR0), BN7_3006 (K0KKG3), ARG1 (BN7_6252, K0KX90)
